Glycolysis / Gluconeogenesis - Terriglobus roseus
KEGG pathway trs00010
Organism: Terriglobus roseus (Prokaryotes > Bacteria > Acidobacteriota > Terriglobus)
Projected from a reference pathway through KEGG orthologs, so not all of it need apply to this organism.
Class: Metabolism > Carbohydrate metabolism

Glycolysis, core module involving three-carbon compounds (module M00002, complete in this genome):
1. Glycerone phosphate <=> D-Glyceraldehyde 3-phosphate. D-Glyceraldehyde 3-phosphate <=> Glycerone phosphate (R01015, EC 5.3.1.1). Catalysed by triosephosphate isomerase (TIM): Terro_1399.
2. D-Glyceraldehyde 3-phosphate <=> 3-Phospho-D-glyceroyl phosphate. D-Glyceraldehyde 3-phosphate + Orthophosphate + NAD+ <=> 3-Phospho-D-glyceroyl phosphate + NADH + H+ (R01061, EC 1.2.1.12). Catalysed by glyceraldehyde 3-phosphate dehydrogenase (phosphorylating): Terro_1407.
3. 3-Phospho-D-glyceroyl phosphate <=> 3-Phospho-D-glycerate. ATP + 3-Phospho-D-glycerate <=> ADP + 3-Phospho-D-glyceroyl phosphate (R01512, EC 2.7.2.3). Catalysed by phosphoglycerate kinase: Terro_1400.
4. 3-Phospho-D-glycerate <=> 2-Phospho-D-glycerate. 2-Phospho-D-glycerate <=> 3-Phospho-D-glycerate (R01518, EC 5.4.2.12). Catalysed by 2,3-bisphosphoglycerate-independent phosphoglycerate mutase: Terro_2487.
5. 2-Phospho-D-glycerate <=> Phosphoenolpyruvate. 2-Phospho-D-glycerate <=> Phosphoenolpyruvate + H2O (R00658, EC 4.2.1.11). Catalysed by enolase 1/2/3: Terro_2124, Terro_2488.
6. Phosphoenolpyruvate => Pyruvate. ATP + Pyruvate <=> ADP + Phosphoenolpyruvate (R00200, EC 2.7.1.40). Catalysed by pyruvate kinase: Terro_3878.

Pyruvate oxidation, pyruvate => acetyl-CoA (module M00307, complete in this genome):
1. Pyruvate + Thiamin diphosphate => 2-(alpha-Hydroxyethyl)thiamine diphosphate. Pyruvate + Thiamin diphosphate <=> 2-(alpha-Hydroxyethyl)thiamine diphosphate + CO2 (R00014, EC 1.2.4.1). Catalysed by pyruvate dehydrogenase E1 component: Terro_1461.
2. 2-(alpha-Hydroxyethyl)thiamine diphosphate + Enzyme N6-(lipoyl)lysine <=> [Dihydrolipoyllysine-residue acetyltransferase] S-acetyldihydrolipoyllysine + Thiamin diphosphate (R03270, EC 1.2.4.1). Catalysed by pyruvate dehydrogenase E1 component: Terro_1461.
3. [Dihydrolipoyllysine-residue acetyltransferase] S-acetyldihydrolipoyllysine <=> Acetyl-CoA + Enzyme N6-(dihydrolipoyl)lysine. Acetyl-CoA + Enzyme N6-(dihydrolipoyl)lysine <=> CoA + [Dihydrolipoyllysine-residue acetyltransferase] S-acetyldihydrolipoyllysine (R02569, EC 2.3.1.12). Catalysed by pyruvate dehydrogenase E2 component (dihydrolipoyllysine-residue acetyltransferase): Terro_0151.
* Alternative to steps 1-3: Pyruvate => Acetyl-CoA. Pyruvate + CoA + NAD+ <=> Acetyl-CoA + CO2 + NADH + H+ (R00209, EC 1.2.1.104). Catalysed by pyruvate dehydrogenase E1 component: Terro_1461; dihydrolipoyl dehydrogenase: Terro_0155; pyruvate dehydrogenase E2 component (dihydrolipoyllysine-residue acetyltransferase): Terro_0151.
4. Enzyme N6-(dihydrolipoyl)lysine <=> Enzyme N6-(lipoyl)lysine. Enzyme N6-(dihydrolipoyl)lysine + NAD+ <=> Enzyme N6-(lipoyl)lysine + NADH + H+ (R07618, EC 1.8.1.4). Catalysed by dihydrolipoyl dehydrogenase: Terro_0155.

Glycolysis (Embden-Meyerhof pathway), glucose => pyruvate (module M00001, partly present):
1. alpha-D-Glucose => alpha-D-Glucose 6-phosphate. ATP + alpha-D-Glucose <=> ADP + alpha-D-Glucose 6-phosphate (R01786, EC 2.7.1.2). Catalysed by glucokinase: Terro_0305, Terro_1000. Alternatively: Polyphosphate + alpha-D-Glucose <=> Polyphosphate + alpha-D-Glucose 6-phosphate (R02189, EC 2.7.1.63). Catalysed by polyphosphate glucokinase: Terro_2957.
2. alpha-D-Glucose 6-phosphate <=> D-Fructose 6-phosphate (R13199, EC 5.3.1.9). Catalysed by glucose-6-phosphate isomerase: Terro_1592.
3. D-Fructose 6-phosphate => D-Fructose 1,6-bisphosphate. Reaction R00756 or R05805. No gene is listed for this step.
4. D-Fructose 1,6-bisphosphate <=> Glycerone phosphate + D-Glyceraldehyde 3-phosphate. Reaction R01068. No gene is listed for this step.
5. Glycerone phosphate <=> D-Glyceraldehyde 3-phosphate. Reaction R01015 (Terro_1399), as in step 1 of module M00002.
6. D-Glyceraldehyde 3-phosphate <=> 3-Phospho-D-glyceroyl phosphate. Reaction R01061 (Terro_1407), as in step 2 of module M00002.
7. 3-Phospho-D-glyceroyl phosphate <=> 3-Phospho-D-glycerate. Reaction R01512 (Terro_1400), as in step 3 of module M00002.
8. 3-Phospho-D-glycerate <=> 2-Phospho-D-glycerate. Reaction R01518 (Terro_2487), as in step 4 of module M00002.
9. 2-Phospho-D-glycerate <=> Phosphoenolpyruvate. Reaction R00658 (Terro_2124, Terro_2488), as in step 5 of module M00002.
10. Phosphoenolpyruvate => Pyruvate. Reaction R00200 (Terro_3878), as in step 6 of module M00002.

Gluconeogenesis, oxaloacetate => fructose-6P (module M00003, partly present):
1. Oxaloacetate => Phosphoenolpyruvate. GTP + Oxaloacetate <=> GDP + Phosphoenolpyruvate + CO2 (R00431, EC 4.1.1.32). Catalysed by phosphoenolpyruvate carboxykinase (GTP): Terro_4338. Alternatively: ITP + Oxaloacetate <=> IDP + Phosphoenolpyruvate + CO2 (R00726, EC 4.1.1.32). Catalysed by phosphoenolpyruvate carboxykinase (GTP): Terro_4338.
2. Phosphoenolpyruvate <=> 2-Phospho-D-glycerate. Reaction R00658 (Terro_2124, Terro_2488), as in step 5 of module M00002.
3. 2-Phospho-D-glycerate <=> 3-Phospho-D-glycerate. Reaction R01518 (Terro_2487), as in step 4 of module M00002.
4. 3-Phospho-D-glycerate <=> 3-Phospho-D-glyceroyl phosphate. Reaction R01512 (Terro_1400), as in step 3 of module M00002.
5. 3-Phospho-D-glyceroyl phosphate <=> D-Glyceraldehyde 3-phosphate. Reaction R01061 (Terro_1407), as in step 2 of module M00002.
6. D-Glyceraldehyde 3-phosphate <=> Glycerone phosphate. Reaction R01015 (Terro_1399), as in step 1 of module M00002.
7. Glycerone phosphate + D-Glyceraldehyde 3-phosphate <=> D-Fructose 1,6-bisphosphate. Reaction R01068. No gene is listed for this step.
8. D-Fructose 1,6-bisphosphate => D-Fructose 6-phosphate. D-Fructose 1,6-bisphosphate + H2O <=> D-Fructose 6-phosphate + Orthophosphate (R00762, EC 3.1.3.11). Catalysed by fructose-1,6-bisphosphatase I: Terro_0758.

Further reactions:
* alpha-D-Glucose <=> beta-D-Glucose (R01602, EC 5.1.3.3). Catalysed by aldose 1-epimerase: Terro_1776, Terro_2099, Terro_2463.
* beta-D-Glucose => beta-D-Glucose 6-phosphate. ATP + beta-D-Glucose <=> ADP + beta-D-Glucose 6-phosphate (R01600, EC 2.7.1.2). Catalysed by glucokinase: Terro_0305, Terro_1000.
* beta-D-Glucose => beta-D-Glucose 6-phosphate. Polyphosphate + beta-D-Glucose <=> Polyphosphate + beta-D-Glucose 6-phosphate (R02187, EC 2.7.1.63). Catalysed by polyphosphate glucokinase: Terro_2957.
* alpha-D-Glucose 6-phosphate <=> beta-D-Glucose 6-phosphate (R02739, EC 5.1.3.15, 5.3.1.9). Catalysed by glucose-6-phosphate 1-epimerase: Terro_0033; glucose-6-phosphate isomerase: Terro_1592.
* alpha-D-Glucose 6-phosphate <=> beta-D-Fructose 6-phosphate (R02740, EC 5.3.1.9). Catalysed by glucose-6-phosphate isomerase: Terro_1592.
* Acetate => Acetyl-CoA. ATP + Acetate + CoA <=> AMP + Diphosphate + Acetyl-CoA (R00235, EC 6.2.1.1). Catalysed by acetyl-CoA synthetase: Terro_3465.
* Acetaldehyde <=> Acetate. Acetaldehyde + NADP+ + H2O <=> Acetate + NADPH + H+ (R00711, EC 1.2.1.-). Catalysed by aldehyde dehydrogenase: Terro_4085.
* Ethanol <=> Acetaldehyde. Ethanol + NADP+ <=> Acetaldehyde + NADPH + H+ (R00746, EC 1.1.1.2). Catalysed by alcohol dehydrogenase (NADP+): Terro_0767, Terro_1071.
* Ethanol <=> Acetaldehyde. Ethanol + NAD+ <=> Acetaldehyde + NADH + H+ (R00754, EC 1.1.1.1). Catalysed by alcohol dehydrogenase, propanol-preferring: Terro_2197, Terro_2561.
* D-Glucose 1-phosphate <=> alpha-D-Glucose 6-phosphate (R00959, EC 5.4.2.2). Catalysed by phosphoglucomutase: Terro_0712.
* Ethanol <=> Acetaldehyde. Ethanol + 2 Ferricytochrome c <=> 2 Ferrocytochrome c + Acetaldehyde + 2 H+ (R05198, EC 1.1.2.8). Catalysed by alcohol dehydrogenase (cytochrome c): Terro_0082, Terro_0324, Terro_2792, Terro_2859, Terro_3908.

Modules complete in this genome:
* Glycolysis, core module involving three-carbon compounds (M00002)
* Pyruvate oxidation, pyruvate => acetyl-CoA (M00307)
